Riboflavin/FAD biosynthesis in Gloeobacter violaceus PCC 7421

Genome GCF_000011385.1 (Cyanobacteriota); 7 of 12 orthologous groups present.

- ribA, GTP cyclohydrolase II (COG0807; EC 3.5.4.25): GLL_RS05135 (WP_011140990.1, 572 aa)
  GTP + 4 H2O = 2,5-diamino-6-hydroxy-4-(5-phosphoribosylamino)-pyrimidine + formate + 2 phosphate + 3 H(+)
- RibD1, Diaminohydroxyphosphoribosylaminopyrimidine deaminase (COG0117; EC 3.5.4.26): GLL_RS06490 (WP_197530135.1, 363 aa)
  2,5-diamino-6-hydroxy-4-(5-phosphoribosylamino)-pyrimidine + H2O + H(+) = 5-amino-6-(5-phospho-D-ribosylamino)uracil + NH4(+)
- RibD2, 5-amino-6-(5-phosphoribosylamino)uracil reductase (COG1985; EC 1.1.1.193): GLL_RS06490 (WP_197530135.1, 363 aa), GLL_RS18220 (WP_011143523.1, 232 aa)
  5-amino-6-(5-phospho-D-ribitylamino)uracil + NADP(+) = 5-amino-6-(5-phospho-D-ribosylamino)uracil + NADPH + H(+)
- RibB, 3,4-dihydroxy-2-butanone 4-phosphate synthase (COG0108; EC 4.1.99.12): GLL_RS05135 (WP_011140990.1, 572 aa)
  D-ribulose 5-phosphate = (2S)-2-hydroxy-3-oxobutyl phosphate + formate + H(+)
- RibE, 6,7-dimethyl-8-ribityllumazine synthase (COG0054; EC 2.5.1.78): GLL_RS05410 (WP_011141044.1, 180 aa)
  (2S)-2-hydroxy-3-oxobutyl phosphate + 5-amino-6-(D-ribitylamino)uracil = 6,7-dimethyl-8-(1-D-ribityl)lumazine + phosphate + 2 H2O + H(+)
- RibC, Riboflavin synthase (COG0307; EC 2.5.1.9): GLL_RS18590 (WP_011143593.1, 213 aa)
  2 6,7-dimethyl-8-(1-D-ribityl)lumazine + H(+) = 5-amino-6-(D-ribitylamino)uracil + riboflavin
- RibF1, FAD synthase (COG0196; EC 2.7.7.2): GLL_RS01165 (WP_011140221.1, 302 aa)
  FMN + ATP + H(+) = FAD + diphosphate
Not found in this genome: gch3 (COG2429), ArfB (COG1402), RibCA (COG1731), RifK (COG1339), RibL (COG0615)
